Organism: Streptomyces acidicola. Proteins placed by automatic annotation (unreviewed entries).

Member: glycine hydroxymethyltransferase (EC 2.1.2.1). Genes: glyA (FPZ41_13440, A0A5N8WSJ9), glyA (FPZ41_16835, A0A5N8WTI0), glyA (FPZ41_24845, A0A5N8WY16)
  (6R)-5,10-methylene-5,6,7,8-tetrahydrofolate + glycine + H2O = (6S)-5,6,7,8-tetrahydrofolate + L-serine [RHEA:15481]
Member: methylenetetrahydrofolate reductase (NADH) (EC 1.5.1.54); methylenetetrahydrofolate reductase [NAD(P)H] (EC 1.5.1.20). Genes: FPZ41_23855 (A0A5N8WVW8), metF (FPZ41_24380, A0A5N8WXJ6)
  (6S)-5-methyl-5,6,7,8-tetrahydrofolate + NAD(+) = (6R)-5,10-methylene-5,6,7,8-tetrahydrofolate + NADH + H(+) [RHEA:19821]
Member: methenyltetrahydrofolate cyclohydrolase (EC 3.5.4.9); methylenetetrahydrofolate dehydrogenase (NADP(+)) (EC 1.5.1.5). Genes: folD (FPZ41_03115, A0A5N8WN27), folD (FPZ41_44855, A0A5N8X7Y3)
  (6R)-5,10-methenyltetrahydrofolate + H2O = (6R)-10-formyltetrahydrofolate + H(+) [RHEA:23700]
  (6R)-5,10-methylene-5,6,7,8-tetrahydrofolate + NADP(+) = (6R)-5,10-methenyltetrahydrofolate + NADPH [RHEA:22812]

Pathway: tetrahydrofolate interconversion (one-carbon metabolism) in Streptomyces acidicola.
